Dimethylallyl diphosphate biosynthesis in Aspergillus nomiae NRRL 13137

Class: Isoprenoid biosynthesis. Proteins placed by automatic annotation (unreviewed entries).

Sub-pathway: dimethylallyl diphosphate from isopentenyl diphosphate
Step 1 of 1: isopentenyl-diphosphate Delta-isomerase (EC 5.3.3.2). Genes: ANOM_003184 (A0A0L1JCZ7)
  isopentenyl diphosphate = dimethylallyl diphosphate [RHEA:23284]
